Organism: Calidris pygmaea. Proteins placed by automatic annotation (unreviewed entries).

Member: tetrahydrofolate synthase (EC 6.3.2.17). Genes: ENSCPGG00000005454.1 (A0A8C3JGZ6)
  (6S)-5,6,7,8-tetrahydrofolyl-(gamma-L-Glu)(n) + L-glutamate + ATP = (6S)-5,6,7,8-tetrahydrofolyl-(gamma-L-Glu)(n+1) + ADP + phosphate + H(+) [RHEA:10580]

Pathway: tetrahydrofolylpolyglutamate biosynthesis (cofactor biosynthesis) in Calidris pygmaea.
